Organism: Lucilia cuprina. Proteins placed by automatic annotation (unreviewed entries).

Sub-pathway: acetoacetate from (S)-3-hydroxy-3-methylglutaryl-CoA
Step 1 of 1: hydroxymethylglutaryl-CoA lyase (EC 4.1.3.4). Genes: FF38_01863 (A0A0L0BQD7)
  (3S)-3-hydroxy-3-methylglutaryl-CoA = acetoacetate + acetyl-CoA [RHEA:24404]

Pathway: (S)-3-hydroxy-3-methylglutaryl-CoA degradation (metabolic intermediate metabolism) in Lucilia cuprina.
